Citrobacter portucalensis Sb-2

Carbohydrate-active enzymes of this genome, by CAZy family (locus or protein name [GenBank protein]).
Taxonomy ID: 1639133
Lineage: cellular organisms; Bacteria; Pseudomonadati; Pseudomonadota; Gammaproteobacteria; Enterobacterales; Enterobacteriaceae; Citrobacter; Citrobacter freundii complex
Glycoside Hydrolases (GH) in 47 proteins; GlycosylTransferases (GT) in 47 proteins; Carbohydrate Esterases (CE) in 5 proteins; Carbohydrate-Binding Modules (CBM) in 8 proteins

GH1 (4): I9P40_02690 [UMB87372.1]; I9P40_04120 [UMB87628.1]; I9P40_08585 [UMB88466.1]; I9P40_05050 (BglA) [UMB87804.1]
GH2 (2): I9P40_13870 [UMB85171.1]; I9P40_05835 (EbgA) [UMB87954.1]
GH3 (2): I9P40_17965 (NagZ) [UMB85931.1]; I9P40_01145 (BglX) [UMB87087.1]
GH4 (2): I9P40_18885 [UMB86087.1]; I9P40_10940 (MelA) [UMB88884.1]
GH13 (3): I9P40_11580 (TreC) [UMB84742.1]; I9P40_07985 (MalS) [UMB88357.1]; I9P40_22670 (AmyA) [UMB86789.1]
GH18 (1): I9P40_18715 [UMB86058.1]
GH19 (1): I9P40_23075 [UMB86854.1]
GH23 (4): I9P40_12305 (SltY) [UMB84876.1]; I9P40_05305 (MltC) [UMB87853.1]; I9P40_03035 (MltF) [UMB87438.1]; I9P40_21910 (EmtA) [UMB86646.1]
GH23+CBM50+CBM50 (1): I9P40_13440 (MltD) [UMB85089.1]
GH24 (3): I9P40_18250 [UMB85978.1]; I9P40_16835 [UMB85715.1]; I9P40_07745 (fragment) [UMB88311.1]
GH31 (2): I9P40_12440 [UMB84902.1]; I9P40_08420 (YicI) [UMB88439.1]
GH32 (1): I9P40_21775 [UMB86621.1]
GH37 (2): I9P40_07730 [UMB88309.1]; I9P40_21865 [UMB86637.1]
GH43 (1): I9P40_12905 [UMB84992.1]
GH63 (1): I9P40_05855 (YgjK) [UMB87958.1]
GH73 (1): I9P40_17650 (FlgJ) [UMB85871.1]
GH77 (1): I9P40_07350 (MalQ) [UMB88235.1]
GH102 (1): I9P40_04705 (MltA) [UMB87742.1]
GH103 (1): I9P40_04045 (MltB) [UMB87613.1]
GH105 (1): I9P40_22385 [UMB86737.1]
GH127 (1): I9P40_08055 [UMB88369.1]
GH186 (2): I9P40_17490 (MdoG) [UMB89099.1]; I9P40_20825 [UMB86449.1]
GHnc (3): I9P40_07980 [UMB88356.1]; I9P40_08690 [UMB88487.1]; I9P40_17735 (YceG) [UMB85888.1]
GT2 (12): I9P40_17495 (MdoH) [UMB85843.1]; I9P40_17260 [UMB85799.1]; I9P40_14910 [UMB85367.1]; I9P40_11755 [UMB84774.1]; I9P40_00760 (WcaE) [UMB87013.1]; I9P40_08205 [UMB88397.1]; I9P40_00780 (WcaA) [UMB87017.1]; I9P40_01715 (ArnC) [UMB87195.1]; I9P40_03755 [UMB87560.1]; I9P40_04955 (PgaC) (fragment) [UMB87787.1]; I9P40_08240 [UMB88404.1]; I9P40_00670 [UMB86996.1]
GT4 (7): I9P40_03745 [UMB87558.1]; I9P40_08270 [UMB88410.1]; I9P40_00665 [UMB86995.1]; I9P40_00685 [UMB86999.1]; I9P40_00705 (WcaL) [UMB87003.1]; I9P40_03750 [UMB87559.1]; I9P40_00735 (WcaI) [UMB87008.1]
GT5 (1): I9P40_07390 (GlgA) [UMB88243.1]
GT8 (3): I9P40_08255 [UMB88407.1]; I9P40_08250 [UMB88406.1]; I9P40_08260 [UMB88408.1]
GT9 (3): I9P40_08245 (RfaQ) [UMB88405.1]; I9P40_08230 (RfaC) [UMB88402.1]; I9P40_08225 (RfaF) [UMB88401.1]
GT19 (1): I9P40_13295 (LpxB) [UMB85066.1]
GT20 (1): I9P40_22475 (OtsA) [UMB86754.1]
GT26 (1): I9P40_09210 (RffM) [UMB88582.1]
GT28 (1): I9P40_12805 (MurG) [UMB84972.1]
GT30 (1): I9P40_08275 (WaaA) [UMB88411.1]
GT35 (3): I9P40_16480 (GlgP) [UMB85648.1]; I9P40_07355 (MalP) [UMB88236.1]; I9P40_07385 (GlgP) [UMB88242.1]
GT51 (4): I9P40_13115 (MrcB) [UMB85032.1]; I9P40_07240 (MrcA) [UMB88213.1]; I9P40_06440 (MtgA) [UMB88066.1]; I9P40_02825 (PbpC) [UMB87397.1]
GT56 (1): I9P40_09200 [UMB88580.1]
GT73 (1): I9P40_18525 (WaaZ) [UMB86024.1]
GT83 (1): I9P40_01730 (ArnT) [UMB88977.1]
GT84+GH189+GH94 (1): I9P40_03480 [UMB87511.1]
GT119 (2): I9P40_12800 (FtsW) [UMB84971.1]; I9P40_15405 (MrdB) [UMB85456.1]
GT120 (1): I9P40_09205 (WzyE) [UMB88581.1]
GT121 (1): I9P40_08235 [UMB88403.1]
GTnc (1): I9P40_00770 (WcaC) [UMB87015.1]
CE4+GH153 (1): I9P40_04960 (PgaB) [UMB87788.1]
CE8 (1): I9P40_16140 [UMB85581.1]
CE9 (2): I9P40_15565 (NagA) [UMB85481.1]; I9P40_06115 (NagA) [UMB88006.1]
CE11 (1): I9P40_12835 (LpxC) [UMB84978.1]
CBM34+GH13 (1): I9P40_14180 (MalZ) [UMB85229.1]
CBM48+GH13 (2): I9P40_07405 (GlgB) [UMB88246.1]; I9P40_07400 (GlgX) [UMB88245.1]
CBM50 (4): I9P40_04980 [UMB87791.1]; I9P40_03855 (LysM) [UMB87580.1]; I9P40_04440 (NlpD) [UMB87689.1]; I9P40_22280 (MepM) [UMB86716.1]